Organism: Thiosulfativibrio zosterae. Proteins placed by automatic annotation (unreviewed entries).

Sub-pathway: malonyl-CoA from acetyl-CoA
Step 1 of 1: biotin carboxylase (EC 6.3.4.14). Genes: accC (THMIRHAT_06120, A0A6F8PLA4)
  N(6)-biotinyl-L-lysyl-[protein] + hydrogencarbonate + ATP = N(6)-carboxybiotinyl-L-lysyl-[protein] + ADP + phosphate + H(+) [RHEA:13501]
Step 1 of 1: acetyl-CoA carboxytransferase (EC 2.1.3.15). Genes: accA (THMIRHAT_15250, A0A6F8PNT9), accD (THMIRHAT_17000, A0A6F8PPI5)
  N(6)-carboxybiotinyl-L-lysyl-[protein] + acetyl-CoA = N(6)-biotinyl-L-lysyl-[protein] + malonyl-CoA [RHEA:54728]

Pathway: malonyl-CoA biosynthesis (lipid metabolism) in Thiosulfativibrio zosterae.
